Pathway: SNARE interactions in vesicular transport - Dendrobates tinctorius (dyeing poison frog)
KEGG pathway dtc04130
Organism: Dendrobates tinctorius (dyeing poison frog) (Eukaryotes > Animals > Amphibians > Anura)
Projected from a reference pathway through KEGG orthologs, so not all of it need apply to this organism.
Class: Genetic Information Processing > Folding, sorting and degradation

Interactions and regulation (reference wiring, genes placed by orthology):
- Key: -> activation, -| inhibition, => induced expression, =| repressed expression, --- binding, -+- dissociation, ..> indirect effect, -/- lost interaction, ... state change.
- VAMP2/VAMP1/VAMP3 -> the complex of SNAP23 + STX1A group (STX1A, STX1B, STX2, STX3, STX4, 141073764 [STX1B_2_3])
- VAMP4 -> the complex of SNAP23 + STX1A group
- VAMP4 -> the complex of STX16 + STX6 + VTI1A/VTI1B
- YKT6 -> the complex of VTI1A/VTI1B + STX7
- BET1 -> the complex of SEC22B + GOSR2 + STX5
- SEC22B -> the complex of BNIP1 + USE1 + STX18

Genes:
- STX1A (141080513): syntaxin 1A [K04560]
- STX1B (141050798): syntaxin 1B/2/3 [K08486]
- STX2 (141060713): syntaxin 1B/2/3 [K08486]
- STX3 (141069336): syntaxin 1B/2/3 [K08486]
- 141073764: syntaxin 1B/2/3 [K08486]
- STX11 (141063533): syntaxin 11 [K08487]
- STX19 (141097337): syntaxin 11 [K08487]
- STX7 (141098453): syntaxin 7 [K08488]
- STX16 (141096063): syntaxin 16 [K08489]
- STX5 (141058389): syntaxin 5 [K08490]
- 141051618: syntaxin 17 [K08491]
- STX18 (141088432): syntaxin 18 [K08492]
- VTI1A (141074874): vesicle transport through interaction with t-SNAREs 1 [K08493]
- VTI1B (141082824): vesicle transport through interaction with t-SNAREs 1 [K08493]
- GOSR1 (141079958): Golgi SNAP receptor complex member 1 [K08495]
- GOSR2 (141096008): Golgi SNAP receptor complex member 2 [K08496]
- BNIP1 (141088968): protein transport protein SEC20 [K08497]
- STX6 (141085783): syntaxin 6 [K08498]
- BET1 (141095757): blocked early in transport 1 [K08504]
- USE1 (141051020): unconventional SNARE in the endoplasmic reticulum protein 1 [K08507]
- SNAP23 (141098487): synaptosomal-associated protein 23 [K08508]
- SNAP29 (141069512): synaptosomal-associated protein 29 [K08509]
- VAMP8 (141100246): vesicle-associated membrane protein 8 [K08512]
- VAMP4 (141085910): vesicle-associated membrane protein 4 [K08513]
- VAMP7 (141048068): vesicle-associated membrane protein 7 [K08515]
- YKT6 (141100282): synaptobrevin homolog YKT6 [K08516]
- SEC22B (141092315): vesicle transport protein SEC22 [K08517]
- STX4 (141050797): syntaxin 4 [K13502]
- VAMP2 (141054326): vesicle-associated membrane protein 2 [K13504]
- VAMP1 (141056063): vesicle-associated membrane protein 2 [K13504]
- VAMP3 (141074181): vesicle-associated membrane protein 3 [K13505]
